Viral life cycle - HIV-1 - Comamonas antarctica
KEGG pathway aant03250
Organism: Comamonas antarctica (Prokaryotes > Bacteria > Betaproteobacteria > Comamonas)
Derived from the reference map by orthology, which does not show that the pathway is active here.
Class: Genetic Information Processing > Information processing in viruses

Genes
HUK68_06315: peptidyl-prolyl cis-trans isomerase [K03767; EC 5.2.1.8]
